Lipid A biosynthesis in Brucella melitensis bv. 1 16M

Genome GCF_000007125.1 (Alphaproteobacteria); 9 of 9 orthologous groups present.

- LpxA, Acyl-[acyl carrier protein]--UDP-N-acetylglucosamine O-acyltransferase (COG1043; EC 2.3.1.129): BME_RS04160 (WP_002964279.1, 278 aa)
  a (3R)-hydroxyacyl-[ACP] + UDP-N-acetyl-alpha-D-glucosamine = a UDP-3-O-[(3R)-3-hydroxyacyl]-N-acetyl-alpha-D-glucosamine + holo-[ACP]
- LpxC, UDP-3-O-acyl-N-acetylglucosamine deacetylase (COG0774; EC 3.5.1.108): BME_RS02915 (WP_004684016.1, 286 aa)
  a UDP-3-O-[(3R)-3-hydroxyacyl]-N-acetyl-alpha-D-glucosamine + H2O = a UDP-3-O-[(3R)-3-hydroxyacyl]-alpha-D-glucosamine + acetate
- LpxD, UDP-3-O-[3-hydroxymyristoyl] glucosamine N-acyltransferase (COG1044; EC 2.3.1.191): BME_RS04150 (WP_002964281.1, 351 aa)
  a UDP-3-O-[(3R)-3-hydroxyacyl]-alpha-D-glucosamine + a (3R)-hydroxyacyl-[ACP] = a UDP-2-N,3-O-bis[(3R)-3-hydroxyacyl]-alpha-D-glucosamine + holo-[ACP] + H(+)
- LpxB, Lipid A disaccharide synthetase (COG0763; EC 2.4.1.182): BME_RS04170 (WP_002964277.1, 395 aa)
  a lipid X + a UDP-2-N,3-O-bis[(3R)-3-hydroxyacyl]-alpha-D-glucosamine = a lipid A disaccharide + UDP + H(+)
- LpxK, Tetraacyldisaccharide-1-P 4'-kinase (Lipid A 4'-kinase) (COG1663; EC 2.7.1.130): BME_RS15190 (WP_002966366.1, 341 aa)
  a lipid A disaccharide + ATP = a lipid IVA + ADP + H(+)
- KdsA, 3-deoxy-D-manno-octulosonic acid (KDO) 8-phosphate synthase (COG2877; EC 2.5.1.55): BME_RS04245 (WP_002964262.1, 277 aa)
  D-arabinose 5-phosphate + phosphoenolpyruvate + H2O = 3-deoxy-alpha-D-manno-2-octulosonate-8-phosphate + phosphate
- KdsB, CMP-2-keto-3-deoxyoctulosonic acid synthetase (COG1212; EC 2.7.7.38): BME_RS09435 (WP_002971781.1, 251 aa)
  3-deoxy-alpha-D-manno-oct-2-ulosonate + CTP = CMP-3-deoxy-beta-D-manno-octulosonate + diphosphate
- KdtA, 3-deoxy-D-manno-octulosonic-acid transferase (COG1519; EC 2.4.99.12;EC 2.4.99.13): BME_RS15195 (WP_004681469.1, 446 aa)
  a lipid IVA + CMP-3-deoxy-beta-D-manno-octulosonate = an alpha-Kdo-(2->6)-lipid IVA + CMP + H(+); an alpha-Kdo-(2->6)-lipid IVA + CMP-3-deoxy-beta-D-manno-octulosonate = an alpha-Kdo-(2->4)-alpha-Kdo-(2->6)-lipid IVA + CMP + H(+)
- LpxP, Palmitoleoyl-ACP: Kdo2-lipid-IV acyltransferase (COG1560; EC 2.3.1.242): BME_RS05590 (WP_004683664.1, 308 aa)
  (9Z)-hexadecenoyl-[ACP] + alpha-Kdo-(2->4)-alpha-Kdo-(2->6)-lipid IVA (E. coli) = (9Z)-hexadecenoyl-(Kdo)2-lipid IVA (E. coli) + holo-[ACP]
